DNA replication in Shewanella fodinae

Class: Genetic information processing. Proteins placed by automatic annotation (unreviewed entries).

Member: ribonucleoside-diphosphate reductase (EC 1.17.4.1). Genes: EDC91_11555 (A0A4R2FBZ5)
  a 2'-deoxyribonucleoside 5'-diphosphate + [thioredoxin]-disulfide + H2O = a ribonucleoside 5'-diphosphate + [thioredoxin]-dithiol [RHEA:23252]
Other members. Genes: EDC91_11556 (A0A4R2F9B5)
